Murein Recycling in Flavobacterium fontis DSM 25660
Subsystem of EMBL GEMs Flavobacterium fontis DSM 25660, a genome-scale metabolic model of Flavobacterium fontis DSM 25660. It holds 30 reactions and 15 genes.
The model file names no subsystems; reactions are grouped by the subsystem or pathway that their identifiers have in BiGG, VMH, KEGG or MetaCyc, so a group may be only a fragment of its pathway.

1. D-alanine-D-alanine dipeptidase (ALAALAD), EC 3.4.13.22
   D-Alanyl-D-alanine + H2O -> 2 D-Alanine  (cytosol)
   Genes: WP_083544750.1

2. Murein D,D-endopeptidase (murein4px4px4p) (periplasm) (MDDEP4pp)
   H2O + Three disacharide linked murein units (tetrapeptide crosslinked tetrapeptide (A2pm->D-ala) & tetrapeptide corsslinked tetrapeptide (A2pm->D-ala)) (middle of chain) -> Three disacharide linked murein units (tetrapeptide crosslinked tetrapeptide (A2pm->D-ala), one uncrosslinked tetrapaptide) (middle of chain)  (periplasm)

3. Murein lytic transglycosylase (murein4px4p4p) (periplasm) (MLTGY4pp)
   Three disacharide linked murein units (tetrapeptide crosslinked tetrapeptide (A2pm->D-ala), one uncrosslinked tetrapaptide) (middle of chain) -> N-Acetyl-D-glucosamine(anhydrous)N-Acetylmuramyl-tetrapeptide + Two disacharide linked murein units, tetrapeptide corsslinked tetrapeptide (A2pm->D-ala) (middle of chain)  (periplasm)
   Genes: WP_073360198.1

4. N-Acetyl-D-glucosamine(anhydrous)N-Acetylmuramyl-tetrapeptide amidase (periplasm) (AGM4PApp)
   N-Acetyl-D-glucosamine(anhydrous)N-Acetylmuramyl-tetrapeptide + H2O -> L-alanine-D-glutamate-meso-2,6-diaminoheptanedioate-D-alanine + N-Acetyl-D-glucosamine(anhydrous)N-Acetylmuramic acid  (periplasm)
   Genes: WP_073362341.1

5. Tetrapeptide (LalaDgluMdapDala) transport via ABC system (periplasm) (4PEPTabcpp)
   ATP [cytosol] + H2O [cytosol] + L-alanine-D-glutamate-meso-2,6-diaminoheptanedioate-D-alanine [periplasm] -> L-alanine-D-glutamate-meso-2,6-diaminoheptanedioate-D-alanine [cytosol] + ADP [cytosol] + H+ [cytosol] + Phosphate [cytosol]

6. Tetrapeptide L,D-carboxypeptidase (4PCP)
   L-alanine-D-glutamate-meso-2,6-diaminoheptanedioate-D-alanine + H2O -> L-alanine-D-glutamate-meso-2,6-diaminoheptanedioate + D-Alanine  (cytosol)
   Genes: WP_083544708.1

7. L-alanyl-gamma-D-glutamyl-meso-diaminopimelate hydrolase (LADGMDH)
   L-alanine-D-glutamate-meso-2,6-diaminoheptanedioate + H2O -> Meso-2,6-Diaminoheptanedioate + L-alanine-D-glutamate  (cytosol)

8. L-alanyl-gamma-glutamate epimerase (ALAGLUE), EC 5.1.1.20
   L-alanine-D-glutamate <-> L-alanine-L-glutamate  (cytosol)
   Genes: WP_073364679.1

9. L-alanyl-gamma-L-glutamate peptidase (LALGP), EC 3.4.13.18
   L-alanine-L-glutamate + H2O -> L-Alanine + L-Glutamate  (cytosol)
   Genes: WP_073364761.1

10. UDP-N-acetylmuramate:L-alanyl-gamma-D-glutamyl-meso-diaminopimelate ligase (UM3PL)
   L-alanine-D-glutamate-meso-2,6-diaminoheptanedioate + ATP + UDP-N-acetylmuramate -> ADP + H+ + Phosphate + UDP-N-acetylmuramoyl-L-alanyl-D-gamma-glutamyl-meso-2,6-diaminopimelate  (cytosol)
   Genes: WP_073361349.1

11. UDP-N-acetylmuramate:L-alanyl-gamma-D-glutamyl-meso-diaminopimelate-D-alanine ligase (UM4PL)
   L-alanine-D-glutamate-meso-2,6-diaminoheptanedioate-D-alanine + ATP + UDP-N-acetylmuramate -> ADP + H+ + Phosphate + UDP-N-acetylmuramoyl-L-alanyl-D-gamma-glutamyl-meso-2,6-diaminopimelate-D-alanine  (cytosol)
   Genes: WP_073361349.1

12. UDP-N-acetylmuramoyl-L-alanyl-D-gamma-glutamyl-meso-2,6-diaminopimelate-D-alanine L,D-carboxypeptidase (UM4PCP)
   H2O + UDP-N-acetylmuramoyl-L-alanyl-D-gamma-glutamyl-meso-2,6-diaminopimelate-D-alanine -> D-Alanine + UDP-N-acetylmuramoyl-L-alanyl-D-gamma-glutamyl-meso-2,6-diaminopimelate  (cytosol)
   Genes: WP_083544708.1

13. GlcNAc-anhMurNAc tetrapeptide transport in via proton symport (periplasm) (AGM4Pt2pp)
   N-Acetyl-D-glucosamine(anhydrous)N-Acetylmuramyl-tetrapeptide [periplasm] + H+ [periplasm] -> N-Acetyl-D-glucosamine(anhydrous)N-Acetylmuramyl-tetrapeptide [cytosol] + H+ [cytosol]

14. N-Acetyl-D-glucosamine(anhydrous)N-Acetylmuramyl-tetrapeptide amidase (AGM4PA)
   N-Acetyl-D-glucosamine(anhydrous)N-Acetylmuramyl-tetrapeptide + H2O -> L-alanine-D-glutamate-meso-2,6-diaminoheptanedioate-D-alanine + N-Acetyl-D-glucosamine(anhydrous)N-Acetylmuramic acid  (cytosol)
   Genes: WP_073362341.1

15. N-Acetyl-D-glucosamine(anhydrous)N-Acetylmuramyl beta -1,4-N-acetylglucosaminidase (AGMH)
   N-Acetyl-D-glucosamine(anhydrous)N-Acetylmuramic acid + H2O -> N-Acetyl-D-glucosamine + 1,6-anhydrous-N-Acetylmuramate  (cytosol)
   Genes: WP_073362331.1

16. N-acetylglucosamine kinase (ACGAMK), EC 2.7.1.59
   N-Acetyl-D-glucosamine + ATP -> N-Acetyl-D-glucosamine 6-phosphate + ADP + H+  (cytosol)

17. 1,6-anhydrous-N-Acetylmuramate kinase (ANHMK)
   1,6-anhydrous-N-Acetylmuramate + ATP + H2O -> N-acetylmuramate 6-phosphate + ADP + H+  (cytosol)
   Genes: WP_073361417.1

18. N-Acetyl-D-glucosamine(anhydrous)N-Acetylmuramyl-tetrapeptide L,D-carboxypeptidase (AGM4PCP)
   N-Acetyl-D-glucosamine(anhydrous)N-Acetylmuramyl-tetrapeptide + H2O -> D-Alanine + N-Acetyl-D-glucosamine(anhydrous)N-Acetylmuramyl-tripeptide  (cytosol)
   Genes: WP_083544708.1

19. N-Acetyl-D-glucosamine(anhydrous)N-Acetylmuramyl-tripeptide amidase (AGM3PA)
   N-Acetyl-D-glucosamine(anhydrous)N-Acetylmuramyl-tripeptide + H2O -> L-alanine-D-glutamate-meso-2,6-diaminoheptanedioate + N-Acetyl-D-glucosamine(anhydrous)N-Acetylmuramic acid  (cytosol)
   Genes: WP_073362341.1

20. N-Acetyl-D-glucosamine(anhydrous)N-Acetylmuramyl-tripeptide beta -1,4-N-acetylglucosaminidase (AGM3PH)
   N-Acetyl-D-glucosamine(anhydrous)N-Acetylmuramyl-tripeptide + H2O -> N-Acetyl-D-glucosamine + 1,6-anhydrous-N-Acetylmuramyl-tripeptide  (cytosol)
   Genes: WP_073362331.1

21. Anhydrous-N-Acetylmuramyl-tripeptide amidase (AM3PA)
   1,6-anhydrous-N-Acetylmuramyl-tripeptide + H2O -> L-alanine-D-glutamate-meso-2,6-diaminoheptanedioate + 1,6-anhydrous-N-Acetylmuramate  (cytosol)
   Genes: WP_073362341.1

22. N-Acetyl-D-glucosamine(anhydrous)N-Acetylmuramyl-tetrapeptide beta -1,4-N-acetylglucosaminidase (AGM4PH)
   N-Acetyl-D-glucosamine(anhydrous)N-Acetylmuramyl-tetrapeptide + H2O -> N-Acetyl-D-glucosamine + 1,6-anhydrous-N-Acetylmuramyl-tetrapeptide  (cytosol)
   Genes: WP_073362331.1

23. Anhydrous-N-Acetylmuramyl-tetrapeptide amidase (AM4PA)
   1,6-anhydrous-N-Acetylmuramyl-tetrapeptide + H2O -> L-alanine-D-glutamate-meso-2,6-diaminoheptanedioate-D-alanine + 1,6-anhydrous-N-Acetylmuramate  (cytosol)
   Genes: WP_073362341.1

24. Anhydrous-N-Acetylmuramyl-tetrapeptide L,D-carboxypeptidase (AM4PCP)
   1,6-anhydrous-N-Acetylmuramyl-tetrapeptide + H2O -> D-Alanine + 1,6-anhydrous-N-Acetylmuramyl-tripeptide  (cytosol)
   Genes: WP_083544708.1

25. Murein D,D-endopeptidase (murein4px4p) (periplasm) (MDDEP1pp)
   H2O + Two disacharide linked murein units, tetrapeptide corsslinked tetrapeptide (A2pm->D-ala) (middle of chain) -> Two linked disacharide tetrapeptide murein units (uncrosslinked, middle of chain)  (periplasm)

26. Murein lytic transglycosylase (murein4p4p) (periplasm) (MLTGY1pp)
   Two linked disacharide tetrapeptide murein units (uncrosslinked, middle of chain) -> 2 N-Acetyl-D-glucosamine(anhydrous)N-Acetylmuramyl-tetrapeptide  (periplasm)
   Genes: WP_073360198.1

27. Murein L,D-endopeptidase (murein5px3p) (periplasm) (MLDEP2pp)
   H2O + Two disacharide linked murein units, pentapeptide corsslinked tripeptide (A2pm->A2pm) (middle of chain) -> Two linked disacharide pentapeptide and tripeptide murein units (uncrosslinked, middle of chain)  (periplasm)
   Genes: WP_073361179.1 or WP_073362741.1 or WP_073363395.1 or WP_073364129.1 or WP_073364931.1 or WP_083544727.1

28. Murein lytic transglycosylase (murein4p3p) (periplasm) (MLTGY2pp)
   Two linked disacharide tetrapeptide and tripeptide murein units (uncrosslinked, middle of chain) -> N-Acetyl-D-glucosamine(anhydrous)N-Acetylmuramyl-tripeptide + N-Acetyl-D-glucosamine(anhydrous)N-Acetylmuramyl-tetrapeptide  (periplasm)
   Genes: WP_073360198.1

29. N-Acetyl-D-glucosamine(anhydrous)N-Acetylmuramyl-tripeptide amidase (periplasm) (AGM3PApp)
   N-Acetyl-D-glucosamine(anhydrous)N-Acetylmuramyl-tripeptide + H2O -> L-alanine-D-glutamate-meso-2,6-diaminoheptanedioate + N-Acetyl-D-glucosamine(anhydrous)N-Acetylmuramic acid  (periplasm)
   Genes: WP_073362341.1

30. Tripeptide (LalaDgluMdap) transport via ABC system (periplasm) (3PEPTabcpp)
   ATP [cytosol] + H2O [cytosol] + L-alanine-D-glutamate-meso-2,6-diaminoheptanedioate [periplasm] -> L-alanine-D-glutamate-meso-2,6-diaminoheptanedioate [cytosol] + ADP [cytosol] + H+ [cytosol] + Phosphate [cytosol]